# Citrate cycle (TCA cycle) - Phytobacter ursingii
KEGG pathway kin00020
Organism: Phytobacter ursingii (Prokaryotes > Bacteria > Enterobacteria > Phytobacter)
Genes are placed on KEGG's reference pathway by orthology. The organism may not use every step.
Class: Metabolism > Carbohydrate metabolism

[Citrate cycle (TCA cycle, Krebs cycle) (module M00009, complete in this genome)]
Step 1: Acetyl-CoA + Oxaloacetate <=> Citrate. Citrate + CoA <=> Acetyl-CoA + H2O + Oxaloacetate (R00351, EC 2.3.3.1). Catalysed by citrate synthase: gltA (AB182_17640), AB182_12085.
Step 2: Citrate <=> Isocitrate. Citrate <=> cis-Aconitate + H2O (R01325, EC 4.2.1.3). Catalysed by aconitate hydratase: AB182_13085; aconitate hydratase 2 / 2-methylisocitrate dehydratase: AB182_18895, AB182_21120. Then: Isocitrate <=> cis-Aconitate + H2O (R01900, EC 4.2.1.3). Catalysed by aconitate hydratase: AB182_13085; aconitate hydratase 2 / 2-methylisocitrate dehydratase: AB182_18895, AB182_21120. Alternatively: Citrate <=> Isocitrate (R01324, EC 4.2.1.3). Catalysed by aconitate hydratase: AB182_13085; aconitate hydratase 2 / 2-methylisocitrate dehydratase: AB182_18895, AB182_21120.
Step 3: Isocitrate => 2-Oxoglutarate. Isocitrate + NADP+ <=> Oxalosuccinate + NADPH + H+ (R01899, EC 1.1.1.42). Catalysed by isocitrate dehydrogenase: AB182_09780. Then: Oxalosuccinate <=> 2-Oxoglutarate + CO2 (R00268, EC 1.1.1.42). Catalysed by isocitrate dehydrogenase: AB182_09780. Alternatively: Isocitrate + NADP+ <=> 2-Oxoglutarate + CO2 + NADPH + H+ (R00267, EC 1.1.1.42). Catalysed by isocitrate dehydrogenase: AB182_09780.
Step 4: 2-Oxoglutarate + Enzyme N6-(lipoyl)lysine => [Dihydrolipoyllysine-residue succinyltransferase] S-succinyldihydrolipoyllysine. 2-Oxoglutarate + Thiamin diphosphate <=> 3-Carboxy-1-hydroxypropyl-ThPP + CO2 (R00621, EC 1.2.4.2). Catalysed by 2-oxoglutarate dehydrogenase E1 component: AB182_17615. Then: 3-Carboxy-1-hydroxypropyl-ThPP + Enzyme N6-(lipoyl)lysine <=> [Dihydrolipoyllysine-residue succinyltransferase] S-succinyldihydrolipoyllysine + Thiamin diphosphate (R03316, EC 1.2.4.2). Catalysed by 2-oxoglutarate dehydrogenase E1 component: AB182_17615. Alternatively: 2-Oxoglutarate + Enzyme N6-(lipoyl)lysine <=> [Dihydrolipoyllysine-residue succinyltransferase] S-succinyldihydrolipoyllysine + CO2 (R01700, EC 1.2.4.2). Catalysed by 2-oxoglutarate dehydrogenase E1 component: AB182_17615.
Step 5: [Dihydrolipoyllysine-residue succinyltransferase] S-succinyldihydrolipoyllysine <=> Succinyl-CoA + Enzyme N6-(dihydrolipoyl)lysine. Succinyl-CoA + Enzyme N6-(dihydrolipoyl)lysine <=> CoA + [Dihydrolipoyllysine-residue succinyltransferase] S-succinyldihydrolipoyllysine (R02570, EC 2.3.1.61). Catalysed by 2-oxoglutarate dehydrogenase E2 component (dihydrolipoamide succinyltransferase): AB182_17610.
Step 6: Enzyme N6-(dihydrolipoyl)lysine <=> Enzyme N6-(lipoyl)lysine. Enzyme N6-(dihydrolipoyl)lysine + NAD+ <=> Enzyme N6-(lipoyl)lysine + NADH + H+ (R07618, EC 1.8.1.4). Catalysed by dihydrolipoyl dehydrogenase: AB182_21130.
Step 7: Succinyl-CoA <=> Succinate. ATP + Succinate + CoA <=> ADP + Orthophosphate + Succinyl-CoA (R00405, EC 6.2.1.5). Catalysed by succinyl-CoA synthetase alpha subunit: AB182_17600; succinyl-CoA synthetase beta subunit: sucC (AB182_17605).
Step 8: Succinate <=> Fumarate. Quinone + Succinate <=> Hydroquinone + Fumarate (R02164, EC 1.3.5.1). Catalysed by succinate dehydrogenase flavoprotein subunit: sdhA (AB182_17625), AB182_28225; succinate dehydrogenase iron-sulfur subunit: sdhB (AB182_17620); succinate dehydrogenase cytochrome b subunit: sdhC (AB182_17635); succinate dehydrogenase membrane anchor subunit: sdhD (AB182_17630); succinate dehydrogenase flavoprotein subunit: AB182_22970; succinate dehydrogenase iron-sulfur subunit: AB182_22975; succinate dehydrogenase subunit C: AB182_22980; succinate dehydrogenase subunit D: AB182_22985.
Step 9: Fumarate <=> (S)-Malate. (S)-Malate <=> Fumarate + H2O (R01082, EC 4.2.1.2). Catalysed by fumarate hydratase D: AB182_10245; fumarate hydratase, class I: AB182_10695, AB182_14440; fumarate hydratase, class II: fumC (AB182_10700).
Step 10: (S)-Malate => Oxaloacetate. (S)-Malate + NAD+ <=> Oxaloacetate + NADH + H+ (R00342, EC 1.1.1.37). Catalysed by malate dehydrogenase: AB182_28155. Alternatively: (S)-Malate + Quinone <=> Oxaloacetate + Hydroquinone (R00361, EC 1.1.5.4). Catalysed by malate dehydrogenase (quinone): AB182_07185.

[Pyruvate oxidation, pyruvate => acetyl-CoA (module M00307, complete in this genome)]
Step 1: Pyruvate + Thiamin diphosphate => 2-(alpha-Hydroxyethyl)thiamine diphosphate. Pyruvate + Thiamin diphosphate <=> 2-(alpha-Hydroxyethyl)thiamine diphosphate + CO2 (R00014, EC 1.2.4.1). Catalysed by pyruvate dehydrogenase E1 component: aceE (AB182_21140).
Step 2: 2-(alpha-Hydroxyethyl)thiamine diphosphate + Enzyme N6-(lipoyl)lysine <=> [Dihydrolipoyllysine-residue acetyltransferase] S-acetyldihydrolipoyllysine + Thiamin diphosphate (R03270, EC 1.2.4.1). Catalysed by pyruvate dehydrogenase E1 component: aceE.
Step 3: [Dihydrolipoyllysine-residue acetyltransferase] S-acetyldihydrolipoyllysine <=> Acetyl-CoA + Enzyme N6-(dihydrolipoyl)lysine. Acetyl-CoA + Enzyme N6-(dihydrolipoyl)lysine <=> CoA + [Dihydrolipoyllysine-residue acetyltransferase] S-acetyldihydrolipoyllysine (R02569, EC 2.3.1.12). Catalysed by pyruvate dehydrogenase E2 component (dihydrolipoyllysine-residue acetyltransferase): aceF (AB182_21135).
Alternative to steps 1-3: Pyruvate => Acetyl-CoA. Pyruvate + CoA + NAD+ <=> Acetyl-CoA + CO2 + NADH + H+ (R00209, EC 1.2.1.104). Catalysed by pyruvate dehydrogenase E1 component: aceE; dihydrolipoyl dehydrogenase: AB182_21130; pyruvate dehydrogenase E2 component (dihydrolipoyllysine-residue acetyltransferase): aceF. Alternatively: 2 Reduced ferredoxin + Acetyl-CoA + CO2 + 2 H+ <=> 2 Oxidized ferredoxin + Pyruvate + CoA (R01196, EC 1.2.7.1). Catalysed by pyruvate-ferredoxin/flavodoxin oxidoreductase: AB182_11905, AB182_12850. Alternatively: Pyruvate + CoA + Oxidized flavodoxin <=> Acetyl-CoA + CO2 + Reduced flavodoxin (R10866, EC 1.2.8.1). Catalysed by pyruvate-ferredoxin/flavodoxin oxidoreductase: AB182_11905, AB182_12850.
Step 4: Enzyme N6-(dihydrolipoyl)lysine <=> Enzyme N6-(lipoyl)lysine. Reaction R07618 (AB182_21130), as in step 6 of module M00009.

[Further reactions]
Oxaloacetate => Phosphoenolpyruvate. ATP + Oxaloacetate <=> ADP + Phosphoenolpyruvate + CO2 (R00341, EC 4.1.1.49). Catalysed by phosphoenolpyruvate carboxykinase (ATP): AB182_27395.

[Modules complete in this genome]
Citrate cycle, first carbon oxidation, oxaloacetate => 2-oxoglutarate (M00010)
Citrate cycle, second carbon oxidation, 2-oxoglutarate => oxaloacetate (M00011)
Gluconeogenesis, oxaloacetate => fructose-6P (M00003)
Citrate cycle (TCA cycle, Krebs cycle) (M00009)
Pyruvate oxidation, pyruvate => acetyl-CoA (M00307)
